D-ribose degradation in Lentilactobacillus farraginis DSM 18382 = JCM 14108

Class: Carbohydrate metabolism. Proteins placed by automatic annotation (unreviewed entries).

Sub-pathway: D-ribose 5-phosphate from beta-D-ribopyranose
Step 1 of 2: D-ribose pyranase (EC 5.4.99.62). Genes: rbsD (FD41_GL001182, X0QGI3), rbsD (FD41_GL000190, A0A0R1VRN7)
  beta-D-ribopyranose = beta-D-ribofuranose [RHEA:25432]
Step 2 of 2: ribokinase (EC 2.7.1.15). Genes: rbsK (FD41_GL001183, X0PBS7), rbsK (FD41_GL001863, A0A0R1V674)
  D-ribose + ATP = D-ribose 5-phosphate + ADP + H(+) [RHEA:13697]

Not placed at a step:
Member: deoxyribokinase (EC 2.7.1.229). Genes: deoK (FD41_GL000508, X0PKX5)
  2-deoxy-D-ribose + ATP = 2-deoxy-D-ribose 5-phosphate + ADP + H(+) [RHEA:30871]
